A KEGG organism pathway
Organism: Paramisgurnus dabryanus (large-scale loach) (Eukaryotes > Animals > Fishes > Cypriniformes)
The steps and any description are KEGG's general ones. This genome's genes are matched to them by orthology.

Genes
* nradd (135727907): (RefSeq) tumor necrosis factor receptor superfamily member 16 [K02583]
* ngfrb (135739460): (RefSeq) nerve growth factor receptor b isoform X1 [K02583]
* ngfra (135768495): (RefSeq) tumor necrosis factor receptor superfamily member 16 [K02583]
* chrna1 (135717921): nicotinic acetylcholine receptor alpha-1 [K04803]
* ncam2b (135733414): neural cell adhesion molecule [K06491]
* ncam2a (135735636): neural cell adhesion molecule [K06491]
* ncam1b (135771217): neural cell adhesion molecule [K06491]
* ncam1a (135776317): neural cell adhesion molecule [K06491]
* nectin4b (135744068): poliovirus receptor-related 4 [K06593]
* nectin4a (135764802): poliovirus receptor-related 4 [K06593]

The pathway described above: Virion - Ebolavirus, Lyssavirus and Morbillivirus - Paramisgurnus dabryanus (large-scale loach)
KEGG pathway pdab03265
Class: Genetic Information Processing > Information processing in viruses
